RNA processing > organelle machinery > pre-mRNA splicing > mitochondrial RNA splicing > splicing factor (MTL1)
Setaria italica, MapMan bin assignment (PLAZA 5.0)

Identifier: 16.11.4.2.5
Parent bin: RNA processing > organelle machinery > pre-mRNA splicing > mitochondrial RNA splicing

Genes assigned to this bin (1):
- Seita.2G057300
